Glycolysis in Rhizobium gallicum bv. gallicum R602sp

Class: Carbohydrate degradation. Proteins placed by automatic annotation (unreviewed entries).

Sub-pathway: D-glyceraldehyde 3-phosphate and glycerone phosphate from D-glucose
Step 2 of 4: glucose-6-phosphate isomerase (EC 5.3.1.9). Genes: pgi (RGR602_CH00499, A0A0B4WY28)
  alpha-D-glucose 6-phosphate = beta-D-fructose 6-phosphate [RHEA:11816]
Step 3 of 4: diphosphate--fructose-6-phosphate 1-phosphotransferase (EC 2.7.1.90). Genes: pfp (RGR602_CH02511, A0A0B4X561)
  beta-D-fructose 6-phosphate + diphosphate = beta-D-fructose 1,6-bisphosphate + phosphate + H(+) [RHEA:13613]
Step 4 of 4: fructose-bisphosphate aldolase (EC 4.1.2.13). Genes: RGR602_CH03403 (A0A0B4X6D8), RGR602_CH03106 (A0A0B4X788), RGR602_PA00071 (A0A0B4XA39), cbbA (RGR602_PC00586, A0A0B4XBY8), RGR602_PC01555 (A0A0B4XEQ4)
  beta-D-fructose 1,6-bisphosphate = D-glyceraldehyde 3-phosphate + dihydroxyacetone phosphate [RHEA:14729]

Sub-pathway: D-glyceraldehyde 3-phosphate from glycerone phosphate
Step 1 of 1: triose-phosphate isomerase (EC 5.3.1.1). Genes: tpiA-1 (RGR602_CH01984, A0A0B4X046), tpiA-2 (RGR602_PA00072, A0A0B4X9X3), tpiA-3 (RGR602_PC00573, A0A0B4XDC5)
  D-glyceraldehyde 3-phosphate = dihydroxyacetone phosphate [RHEA:18585]

Sub-pathway: pyruvate from D-glyceraldehyde 3-phosphate
Step 2 of 5: phosphoglycerate kinase (EC 2.7.2.3). Genes: pgk (RGR602_CH03402, A0A0B4X7I0)
  (2R)-3-phosphoglycerate + ATP = (2R)-3-phospho-glyceroyl phosphate + ADP [RHEA:14801]
Step 3 of 5: phosphoglycerate mutase (2,3-diphosphoglycerate-dependent) (EC 5.4.2.11); phosphoglycerate mutase (2,3-diphosphoglycerate-independent) (EC 5.4.2.12). Genes: gpmA (RGR602_CH00190, A0A0B4WVJ6)
  (2R)-2-phosphoglycerate = (2R)-3-phosphoglycerate [RHEA:15901]
Step 4 of 5: phosphopyruvate hydratase (EC 4.2.1.11). Genes: eno (RGR602_CH01825, A0A0B4X3P7)
  (2R)-2-phosphoglycerate = phosphoenolpyruvate + H2O [RHEA:10164]
Step 5 of 5: pyruvate kinase (EC 2.7.1.40). Genes: RGR602_CH03438 (A0A0B4X6H6)
  pyruvate + ATP = phosphoenolpyruvate + ADP + H(+) [RHEA:18157]
